KDO(2)-lipid A biosynthesis in Comamonas kerstersii

Class: Glycolipid biosynthesis. Proteins placed by automatic annotation (unreviewed entries).

Other members. Genes: acpP (AS359_13170, A0A0W7YXE3)
